Pathway: Vitamin B6 metabolism - Citrobacter arsenatis
KEGG pathway cars00750
Organism: Citrobacter arsenatis (Prokaryotes > Bacteria > Enterobacteria > Citrobacter)
The steps and any description are KEGG's general ones. This genome's genes are matched to them by orthology.
Class: Metabolism > Metabolism of cofactors and vitamins

Pyridoxal phosphate biosynthesis, erythrose-4P => pyridoxal-P (module M00124, complete in this genome)
Step 1: D-Erythrose 4-phosphate <=> 4-Phospho-D-erythronate. D-Erythrose 4-phosphate + NAD+ + H2O <=> 4-Phospho-D-erythronate + NADH + H+ (R01825, EC 1.2.1.72). Catalysed by D-erythrose 4-phosphate dehydrogenase: E1B03_21900.
Step 2: 4-Phospho-D-erythronate <=> 2-Oxo-3-hydroxy-4-phosphobutanoate. 4-Phospho-D-erythronate + NAD+ <=> 2-Oxo-3-hydroxy-4-phosphobutanoate + NADH + H+ (R04210, EC 1.1.1.290). Catalysed by erythronate-4-phosphate dehydrogenase: pdxB (E1B03_18575).
Step 3: 2-Oxo-3-hydroxy-4-phosphobutanoate <=> O-Phospho-4-hydroxy-L-threonine. O-Phospho-4-hydroxy-L-threonine + 2-Oxoglutarate <=> 2-Oxo-3-hydroxy-4-phosphobutanoate + L-Glutamate (R05085, EC 2.6.1.52). Catalysed by phosphoserine aminotransferase: serC (E1B03_09675).
Step 4: O-Phospho-4-hydroxy-L-threonine => 2-Amino-3-oxo-4-phosphonooxybutyrate. O-Phospho-4-hydroxy-L-threonine + NAD+ <=> 2-Amino-3-oxo-4-phosphonooxybutyrate + NADH + H+ (R05681, EC 1.1.1.262). Catalysed by 4-hydroxythreonine-4-phosphate dehydrogenase: pdxA (E1B03_04810).
Step 5: 2-Amino-3-oxo-4-phosphonooxybutyrate => 3-Amino-2-oxopropyl phosphate. 2-Amino-3-oxo-4-phosphonooxybutyrate <=> 3-Amino-2-oxopropyl phosphate + CO2 (R07406, EC 1.1.1.262). Catalysed by 4-hydroxythreonine-4-phosphate dehydrogenase: pdxA.
Step 6: 3-Amino-2-oxopropyl phosphate => Pyridoxine phosphate. 3-Amino-2-oxopropyl phosphate + 1-Deoxy-D-xylulose 5-phosphate <=> Pyridoxine phosphate + Orthophosphate + 2 H2O (R05838, EC 2.6.99.2). Catalysed by pyridoxine 5-phosphate synthase: pdxJ (E1B03_19810).
Step 7: Pyridoxine phosphate => Pyridoxal phosphate. Pyridoxine phosphate + Oxygen <=> Hydrogen peroxide + Pyridoxal phosphate (R00278, EC 1.4.3.5). Catalysed by pyridoxamine 5'-phosphate oxidase: pdxH (E1B03_12625).

Further reactions
  O-Phospho-4-hydroxy-L-threonine => 4-Hydroxy-L-threonine. O-Phospho-4-hydroxy-L-threonine + H2O <=> 4-Hydroxy-L-threonine + Orthophosphate (R05086, EC 4.2.3.1). Catalysed by threonine synthase: thrC (E1B03_04555).
  Pyridoxal => Pyridoxal phosphate. ATP + Pyridoxal <=> ADP + Pyridoxal phosphate (R00174, EC 2.7.1.35). Catalysed by pyridoxine kinase: pdxY (E1B03_12635), pdxK (E1B03_19095).
  Pyridoxine <=> Pyridoxal. Pyridoxine + Oxygen <=> Pyridoxal + Hydrogen peroxide (R01711, EC 1.4.3.5). Catalysed by pyridoxamine 5'-phosphate oxidase: pdxH.
  Pyridoxine => Pyridoxine phosphate. ATP + Pyridoxine <=> ADP + Pyridoxine phosphate (R01909, EC 2.7.1.35). Catalysed by pyridoxine kinase: pdxY, pdxK.
  Pyridoxamine phosphate => Pyridoxal phosphate. Pyridoxamine phosphate + H2O + Oxygen <=> Pyridoxal phosphate + Ammonia + Hydrogen peroxide (R00277, EC 1.4.3.5). Catalysed by pyridoxamine 5'-phosphate oxidase: pdxH.
  Pyridoxamine <=> Pyridoxal. Pyridoxamine + H2O + Oxygen <=> Pyridoxal + Ammonia + Hydrogen peroxide (R01710, EC 1.4.3.5). Catalysed by pyridoxamine 5'-phosphate oxidase: pdxH.
  Pyridoxamine => Pyridoxamine phosphate. ATP + Pyridoxamine <=> ADP + Pyridoxamine phosphate (R02493, EC 2.7.1.35). Catalysed by pyridoxine kinase: pdxY, pdxK.

Modules complete in this genome
  Pyridoxal phosphate biosynthesis, erythrose-4P => pyridoxal-P (M00124)
